Organism: Erigeron canadensis
Source: MapMan bin assignment (PLAZA 5.0)

Genes assigned to this bin (1):
- ECA238G0348

MapMan bin: Cell cycle organisation > mitosis and meiosis > meiotic recombination > meiotic double strand break initiation > accessory protein (PRD1/MEI1)
Identifier: 13.3.5.2.2
Parent bin: Cell cycle organisation > mitosis and meiosis > meiotic recombination > meiotic double strand break initiation
